One subsystem of EMBL GEMs Nitrosospira multiformis ATCC 25196, a genome-scale metabolic model of Nitrosospira multiformis ATCC 25196: 10 reactions and 1 gene.
The model file names no subsystems; reactions are grouped by the subsystem or pathway that their identifiers have in BiGG, VMH, KEGG or MetaCyc, so a group may be only a fragment of its pathway.

reaction | equation | compartment | EC | gene rule | PMID
3 Hydroxyacyl ACPCoA Transacylase | (R)-3-Hydroxydecanoyl-[acyl-carrier protein] + CoA ⇌ Acyl carrier protein + (R)-Hydroxydecanoyl-CoA | cytosol | - | - | -
3 Hydroxyacyl ACPCoA Transacylase | (R)-3-Hydroxydodecanoyl-[acyl-carrier protein] + CoA ⇌ Acyl carrier protein + (R)-3-Hydroxydodecanoyl-CoA | cytosol | - | - | -
3 Hydroxyacyl ACPCoA Transacylase | (R)-3-Hydroxytetradecanoyl-[acyl-carrier protein] + CoA ⇌ Acyl carrier protein + (R)-3-hydroxytetradecanoyl-coa | cytosol | - | - | -
3 Hydroxyacyl ACPCoA Transacylase | (R)-3-Hydroxyhexanoyl-[acyl-carrier protein] + CoA ⇌ Acyl carrier protein + (R)-Hydroxyhexanoyl-CoA | cytosol | - | - | -
3 Hydroxyacyl ACPCoA Transacylase | (R)-3-Hydroxyoctanoyl-[acyl-carrier protein] + CoA ⇌ Acyl carrier protein + (R)-Hydroxyoctanoyl-CoA | cytosol | - | - | -
3R  3 Hydroxyacyl CoANADP oxidoreductase | 3-Oxooctanoyl-CoA + H+ + NADPH ⇌ NADP+ + (R)-Hydroxyoctanoyl-CoA | cytosol | 1.1.1.36 | WP_041352410.1 | -
3R  3 Hydroxyacyl CoANADP oxidoreductase | 3-Oxohexanoyl-CoA + H+ + NADPH ⇌ NADP+ + (R)-Hydroxyhexanoyl-CoA | cytosol | 1.1.1.36 | WP_041352410.1 | -
3R  3 Hydroxyacyl CoANADP oxidoreductase | 3-Oxotetradecanoyl-CoA + H+ + NADPH ⇌ NADP+ + (R)-3-hydroxytetradecanoyl-coa | cytosol | 1.1.1.36 | WP_041352410.1 | -
R  Hydroxyacyl CoANADP oxidoreductase | 3-Oxododecanoyl-CoA + H+ + NADPH ⇌ NADP+ + (R)-3-Hydroxydodecanoyl-CoA | cytosol | - | WP_041352410.1 | -
3R  3 Hydroxyacyl CoANADP oxidoreductase | 3-Oxodecanoyl-CoA + H+ + NADPH ⇌ NADP+ + (R)-Hydroxydecanoyl-CoA | cytosol | 1.1.1.36 | WP_041352410.1 | -

Subsystem: PHAs Metabolism